Organism: Plasmodium falciparum

Inferred computationally, by protein orthology, from the curated human pathway; names of forms and residue numbers follow that pathway's proteins.

Steps, following the curated links (steps without a link are placed after those that make their inputs):

(1) SLC29A3 transports nucleosides from lysosomal lumen to cytosol
Equation: nucleosides [lysosomal lumen] -> nucleosides [cytosol]
Enzyme or catalyst: Homologues of SLC29A3 [lysosomal membrane], nucleoside transmembrane transporter activity
Where:
  nucleosides = any of Ade-Rib, Cyt-Rib, Gua-Rib, Ino, Thy-dRib, Ura-Rib, Ade
  Ade-Rib = adenosine
  Cyt-Rib = cytidine
  Gua-Rib = guanosine
  Ino = inosine
  Thy-dRib = thymidine
  Ura-Rib = uridine
  Ade = adenine
  Homologues of SLC29A3 = any of SLC29A3 (NT1), SLC29A3 (PF3D7_1469400)
References, PMID: 18940313, 15701636
Followed by: step 4, step 6, step 2

(2) Equilibrative transport (export) of nucleosides and free bases by solute carrier family 29 (nucleoside transporters), member 1
Equation: ligands of SLC28A3 & 29A1 [cytosol] -> ligands of SLC28A3 & 29A1 [extracellular region]
Enzyme or catalyst: SLC29A1-like proteins [plasma membrane], nucleoside transmembrane transporter activity
Where:
  ligands of SLC28A3 & 29A1 = any of Ade-Rib, Cyt-Rib, Gua-Rib, Ino, Thy-dRib, Ura-Rib
  SLC29A1-like proteins = any of Homologues of SLC29A1, Homologues of SLC29A2
  Homologues of SLC29A1 = any of SLC29A1 (NT1), SLC29A1 (PF3D7_1469400)
  Homologues of SLC29A2 = any of SLC29A2 (NT1), SLC29A2 (PF3D7_1469400)
References, PMID: 8986748

(3) Equilibrative transport (import) of nucleosides and free bases by solute carrier family 29 (nucleoside transporters), member 1
Equation: ligands of SLC28A3 & 29A1 [extracellular region] -> ligands of SLC28A3 & 29A1 [cytosol]
Enzyme or catalyst: SLC29A1-like proteins [plasma membrane], nucleoside transmembrane transporter activity
References, PMID: 8986748
Followed by: step 8

(4) Equilibrative transport (export) of nucleosides and free bases by solute carrier family 29 (nucleoside transporters), member 2
Equation: ligands of SLC29A2 [cytosol] -> ligands of SLC29A2 [extracellular region]
Enzyme or catalyst: SLC29A2-like proteins [plasma membrane], nucleoside transmembrane transporter activity
Where:
  ligands of SLC29A2 = any of Ade, Ade-Rib, Cyt-Rib, Cyt, Gua, Gua-Rib, hypoxanthine, Ino, Thy-dRib, Thy, Ura, Ura-Rib
  Cyt = cytosine
  Gua = guanine
  Thy = thymine
  Ura = uracil
  SLC29A2-like proteins = any of Homologues of SLC29A2, Homologues of SLC29A1
References, PMID: 9478986

(5) Equilibrative transport (import) of nucleosides and free bases by solute carrier family 29 (nucleoside transporters), member 2
Equation: ligands of SLC29A2 [extracellular region] -> ligands of SLC29A2 [cytosol]
Enzyme or catalyst: SLC29A2-like proteins [plasma membrane], nucleoside transmembrane transporter activity
References, PMID: 9478986
Followed by: step 8

(6) Equilibrative transport (export) of adenosine and biogenic amines by solute carrier family 29 (nucleoside transporters), member 4
Equation: ligands of SLC29A4 [cytosol] -> ligands of SLC29A4 [extracellular region]
Enzyme or catalyst: SLC29A4 (NT1) [plasma membrane], nucleoside transmembrane transporter activity
Where:
  ligands of SLC29A4 = any of Ade-Rib, DA, 5HT, ADR, NAd
  DA = dopaminium(1+)
  5HT = serotonin(1+)
  ADR = (R)-adrenaline(1+)
  NAd = (R)-noradrenaline(1+)
References, PMID: 16873718, 15448143

(7) Equilibrative transport (import) of adenosine and biogenic amines by solute carrier family 29 (nucleoside transporters), member 4
Equation: ligands of SLC29A4 [extracellular region] -> ligands of SLC29A4 [cytosol]
Enzyme or catalyst: SLC29A4 (NT1) [plasma membrane], nucleoside transmembrane transporter activity
References, PMID: 16873718, 15448143
Followed by: step 8

(8) SLC29A3 transports nucleosides from cytosol to lysosomal lumen
Equation: nucleosides [cytosol] -> nucleosides [lysosomal lumen]
Enzyme or catalyst: Homologues of SLC29A3 [lysosomal membrane], nucleoside transmembrane transporter activity
References, PMID: 15701636

(9) ADP-ATP translocase maintains a high ADP:ATP ratio in the matrix
Equation: ATP [mitochondrial matrix] + ADP [cytosol] -> ATP [cytosol] + ADP [mitochondrial matrix]
Enzyme or catalyst: ANT homodimer [mitochondrial inner membrane], adenine transmembrane transporter activity
Where:
  ANT homodimer = any of SLC25A5 dimer, SLC25A6 dimer
  SLC25A5 dimer = complex of 2 SLC25A5 (PF3D7_1037300)
  SLC25A6 dimer = complex of 2 Homologues of SLC25A6
  Homologues of SLC25A6 = any of SLC25A6 (PF3D7_0730900), SLC25A5 (PF3D7_1037300)
References, PMID: 5840415, 9587671, 2648994, 5857365
Follows, from another pathway: AMP + ATP => 2 ADP

Members (4): NT1, PF3D7_0730900, PF3D7_1037300, PF3D7_1469400

Name of the pathway: Transport of nucleosides and free purine and pyrimidine bases across the plasma membrane
Reactome R-PFA-83936

Parent pathway: Transport of vitamins, nucleosides, and related molecules

References, PMID: 11032837, 12527552, 10455109, 9124315, 9435697, 12838422, 12110519, 12856181